# Protein biosynthesis > aminoacyl-tRNA synthetase activities > isoleucine-tRNA ligase

Organism: Avicennia marina
Source: MapMan bin assignment (PLAZA 5.0)

Genes assigned to this bin (2):
- MSTRG.21338
- MSTRG.3914

Identifier: 17.2.11
Parent bin: Protein biosynthesis > aminoacyl-tRNA synthetase activities
